superpathway of glyoxylate cycle and fatty acid degradation

Organism: Cannabis sativa Purple Kush
Source: Csativa_pkCyc enzyme list, placed on PMN pathways by enzyme name (computationally predicted pathway/genome database)

Steps:
1. fumarate + H2O <=> (S)-malate (EC 4.2.1.2; FUMHYDR-RXN)
   enzyme: fumarase C, encoded by PK12538.1
   follows step 13
[fatty acid β-oxidation II (peroxisome)]
2. a 2,3,4-saturated fatty acid + coenzyme A + ATP => a 2,3,4-saturated fatty acyl CoA + diphosphate + AMP (EC 6.2.1; ACYLCOASYN-RXN)
   no enzyme is linked to this step in the database
3. a 2,3,4-saturated fatty acyl CoA + dioxygen => a (2E)-2-enoyl-CoA + hydrogen peroxide (EC 1.3.3.6; RXN-11026)
   enzyme: acyl-CoA oxidase, encoded by PK10458.1, PK18899.1, PK09506.1, PK26277.1
4. a (2E)-2-enoyl-CoA + H2O <=> a 2,3,4-saturated (3S)-3-hydroxyacyl-CoA (EC 4.2.1.17; ENOYL-COA-HYDRAT-RXN)
   enzyme: enoyl-CoA hydratase, encoded by PK04512.1, PK00691.1, PK05259.1, PK19133.1, PK20643.1
5. a 2,3,4-saturated (3S)-3-hydroxyacyl-CoA + NAD+ <=> a 2,3,4-saturated 3-oxoacyl-CoA + NADH + H+ (EC 1.1.1.35; OHACYL-COA-DEHYDROG-RXN)
   enzyme: 3-hydroxyacyl-CoA dehydrogenase, encoded by PK04512.1, PK00691.1, PK19133.1
6. a 2,3,4-saturated 3-oxoacyl-CoA + coenzyme A => a 2,3,4-saturated fatty acyl CoA + acetyl-CoA (EC 2.3.1.16; KETOACYLCOATHIOL-RXN)
   enzyme: Acetyl-CoA C-acyltransferase, encoded by PK02646.1
[glyoxylate cycle]
7. acetyl-CoA + H2O + oxaloacetate => citrate + coenzyme A + H+ (EC 2.3.3.3, 2.3.3.16, 2.3.3.1; CITSYN-RXN)
   enzyme: citrate synthase, encoded by PK00060.1, PK20595.1, PK16841.1, PK08665.1
   follows step 12
8. citrate <=> cis-aconitate + H2O (EC 4.2.1.3; ACONITATEDEHYDR-RXN)
   enzyme: aconitase, encoded by PK28678.1, PK06549.1
9. cis-aconitate + H2O <=> D-threo-isocitrate (EC 4.2.1.3; ACONITATEHYDR-RXN)
   enzyme: aconitase, encoded by PK28678.1, PK06549.1
10. D-threo-isocitrate => glyoxylate + succinate (EC 4.1.3.1; ISOCIT-CLEAV-RXN)
   enzyme: isocitrate lyase, encoded by PK08159.1, PK23671.1, PK12093.1, PK04383.1
11. acetyl-CoA + H2O + glyoxylate => H+ + (S)-malate + coenzyme A (EC 2.3.3.9; MALSYN-RXN)
   enzyme: malate synthase A, encoded by PK24781.1, PK26960.1
12. (S)-malate + NAD+ <=> oxaloacetate + NADH + H+ (EC 1.1.1.37; MALATE-DEH-RXN)
   enzyme: malate dehydrogenase, encoded by PK24404.1, PK11345.1, PK10261.1, PK24009.1, PK27058.1, PK03483.1, PK23288.1, PK21333.1, PK23367.1, PK03151.1, PK14817.1, PK15071.1, PK07525.1
13. an electron-transfer quinone + succinate [in] <=> an electron-transfer quinol + fumarate [in] (EC 1.3.5.1; RXN-14971; location: inner membrane (sensu Gram-negative Bacteria))
   enzyme: succinate dehydrogenase, encoded by PK09465.1, PK08309.1, PK19928.1, PK13968.1, PK03603.1, PK20779.1, PK27887.1, PK12166.1, PK15808.1, PK23530.1, PK19294.1, PK09248.1, PK01080.1, PK15801.1, PK14021.1, PK15435.1
   follows step 10
14. oxaloacetate + ATP <=> CO2 + phosphoenolpyruvate + ADP (EC 4.1.1.49; PEPCARBOXYKIN-RXN)
   enzyme: phosphoenolpyruvate carboxykinase (ATP), encoded by PK10275.1, PK21789.1, PK29233.1, PK27049.1, PK26764.1, PK12228.1
   follows step 12

Genes (58): PK12538.1, PK10458.1, PK18899.1, PK09506.1, PK26277.1, PK04512.1, PK00691.1, PK05259.1, PK19133.1, PK20643.1, PK02646.1, PK00060.1, PK20595.1, PK16841.1, PK08665.1, PK28678.1, PK06549.1, PK08159.1, PK23671.1, PK12093.1, PK04383.1, PK24781.1, PK26960.1, PK24404.1, PK11345.1, PK10261.1, PK24009.1, PK27058.1, PK03483.1, PK23288.1, PK21333.1, PK23367.1, PK03151.1, PK14817.1, PK15071.1, PK07525.1, PK09465.1, PK08309.1, PK19928.1, PK13968.1, PK03603.1, PK20779.1, PK27887.1, PK12166.1, PK15808.1, PK23530.1, PK19294.1, PK09248.1, PK01080.1, PK15801.1, PK14021.1, PK15435.1, PK10275.1, PK21789.1, PK29233.1, PK27049.1, PK26764.1, PK12228.1

Identifier: PWY-561
Pathway class: Generation of Precursor Metabolites and Energy
Sub-pathways: glyoxylate cycle; fatty acid β-oxidation II (peroxisome)
Linked pathways: phosphoenolpyruvate -> gluconeogenesis I
Evidence in the reference record: computational

Summary (from the reference record of this pathway):
General Information: This superpathway links the conversion of fatty acids to carbohydrates. The conversion via glyoxylate cycle has been studied primarily in oil seed plants such as castor bean, peanut, sunflower, oilseed rape and the model plant Arabidopsis thaliana where lipids rather than carbohydrates are the major seed storage reserve. In this process fatty acids are converted to soluble carbohydrates, normally sucrose, which is subsequently translocated from lipid storage cells such as seed endosperm to growing seedlings. In some oilseed plants, such as Arabidopsis, which store lipids mainly in cotyledons of embryo instead of in endosperms, the conversion of lipids to sucrose for translocation is less significant. Some evidence suggests that stored lipids are involved in respiration by filling in the TCA cycle with intermediate products of the glyoxylate cycle [PMID 11173291]. At the onset of seed germination, lipids are broken down to fatty acids in the lipid bodies. The derived fatty acids then enter the glyoxysomes, which are specialized form of peroxisomes only present temporarily during seed germination. Within the glyoxysomes, fatty acids are broken down to Acetyl-CoA through fatty acid β-oxidation II (core pathway). Acetyl-CoA then enters the glyoxylate cycle. The net result of the glyoxylate cycle is the conversion of two molecules of acetyl-CoA to one succinate molecule. Succinate is believed to diffuse out of the glyoxysome and is converted to malate in the mitochondrion by sharing some same reactions of the TCA cycle. In the cytosol, malate is further converted to oxaloacetate and enters the gluconeogenesis pathway to produce glucose and ultimately sucrose.
